One subsystem of Flavobacterium_frigidarium_A3_bc50__testmultiplegenomes.RAST.fbamodel (TheMEMOLab/SalmonMicrobialGenomeAtlas_SMGA), a genome-scale metabolic model of Flavobacterium frigidarium: 4 reactions and 3 genes.
The model file names no subsystems; reactions are grouped by the subsystem or pathway that their identifiers have in BiGG, VMH, KEGG or MetaCyc, so a group may be only a fragment of its pathway.

1. Geranylgeranyl diphosphate geranylgeranyl diphosphate geranylgeranyltransferase, EC 2.5.1.32, 2.5.1.99
   2 Geranylgeranyl diphosphate -> PPi + H+ + Prephytoene diphosphate  (cytosol_0)
   Genes: Flavobacterium_frigidarium_A3_bc50__testmultiplegenomes.RAST.CDS.943

2. prephytoene diphosphate geranylgeranyl diphosphate geranylgeranyltransferase, EC 2.5.1.32
   Prephytoene diphosphate -> PPi + H+ + 15-cis-Phytoene  (cytosol_0)
   Genes: Flavobacterium_frigidarium_A3_bc50__testmultiplegenomes.RAST.CDS.943

3. prephytoene diphosphate geranylgeranyl diphosphate geranylgeranyltransferase, EC 2.5.1.32
   Prephytoene diphosphate -> PPi + H+ + Phytoene  (cytosol_0)
   Genes: Flavobacterium_frigidarium_A3_bc50__testmultiplegenomes.RAST.CDS.943

4. carotenoid beta end group lyase decyclizing, EC 5.5.1.19
   Lycopene <-> gamma-Carotene  (cytosol_0)
   Genes: Flavobacterium_frigidarium_A3_bc50__testmultiplegenomes.RAST.CDS.255 or Flavobacterium_frigidarium_A3_bc50__testmultiplegenomes.RAST.CDS.254

Subsystem: Carotenoid biosynthesis